Pathway: Sesquiterpenoid and triterpenoid biosynthesis - Setaria viridis (green foxtail)
KEGG pathway svs00909
Organism: Setaria viridis (green foxtail) (Eukaryotes > Plants > Monocots > Grass family)
Projected from a reference pathway through KEGG orthologs, so not all of it need apply to this organism.
Only part of this genome's gene assignments is listed here.
Class: Metabolism > Metabolism of terpenoids and polyketides

[Reactions]
* trans,trans-Farnesyl diphosphate => Presqualene diphosphate. 2 trans,trans-Farnesyl diphosphate <=> Diphosphate + Presqualene diphosphate (R00702, EC 2.5.1.21). Catalysed by farnesyl-diphosphate farnesyltransferase: 117840988.
* Presqualene diphosphate => Squalene. Presqualene diphosphate + NADPH + H+ <=> Diphosphate + Squalene + NADP+ (R02872, EC 2.5.1.21). Catalysed by farnesyl-diphosphate farnesyltransferase: 117840988.
* Squalene => (S)-2,3-Epoxysqualene. Squalene + Oxygen + [Reduced NADPH---hemoprotein reductase] <=> (S)-2,3-Epoxysqualene + [Oxidized NADPH---hemoprotein reductase] + H2O (R02874, EC 1.14.14.17). Catalysed by squalene monooxygenase: 117838753.
* (S)-2,3-Epoxysqualene <=> Achilleol B (R09908, EC 5.4.99.48). Catalysed by achilleol B synthase: 117853708.
* trans,trans-Farnesyl diphosphate => beta-Farnesene. trans,trans-Farnesyl diphosphate <=> beta-Farnesene + Diphosphate (R08695, EC 4.2.3.47). Catalysed by acyclic sesquiterpene synthase: 117862601.
* trans,trans-Farnesyl diphosphate => (2E,6E)-Farnesol. trans,trans-Farnesyl diphosphate + H2O <=> (2E,6E)-Farnesol + Diphosphate (R08697, EC 3.1.7.6). Catalysed by acyclic sesquiterpene synthase: 117862601.
* trans,trans-Farnesyl diphosphate => (3R,6E)-Nerolidol. trans,trans-Farnesyl diphosphate + H2O <=> (3R,6E)-Nerolidol + Diphosphate (R09618, EC 4.2.3.49). Catalysed by acyclic sesquiterpene synthase: 117862601.
* (S)-beta-Bisabolene <=> (S)-beta-Macrocarpene (R09625, EC 5.5.1.17). Catalysed by (S)-beta-macrocarpene synthase: 117859543.
